NAD biosynthesis in Halobaculum magnesiiphilum NBRC 109044

Genome GCF_019823105.1 (Euryarchaeota); 4 of 9 orthologous groups present.

- PncB, Nicotinate phosphoribosyltransferase (COG1488; EC 6.3.4.21): K6T50_RS08185 (WP_222606140.1, 387 aa)
  5-phospho-alpha-D-ribose 1-diphosphate + nicotinate + ATP + H2O = nicotinate beta-D-ribonucleotide + ADP + phosphate + diphosphate
- NadE, NAD+ synthase (COG0171; EC 6.3.1.5): K6T50_RS07805 (WP_222606077.1, 277 aa), K6T50_RS17890 (WP_222609203.1, 585 aa)
  deamido-NAD(+) + NH4(+) + ATP = AMP + diphosphate + NAD(+) + H(+)
- NadR, Nicotinamide mononucleotide adenylyltransferase (COG1056; EC 2.7.7.1): K6T50_RS14075 (WP_222607195.1, 187 aa), K6T50_RS17275 (WP_222609478.1, 199 aa)
  beta-nicotinamide D-ribonucleotide + ATP + H(+) = diphosphate + NAD(+)
- PncC, Nicotinamide mononucleotide deamidase (COG1546; EC 3.5.1.42): K6T50_RS10505 (WP_222606553.1, 179 aa)
  beta-nicotinamide D-ribonucleotide + H2O = nicotinate beta-D-ribonucleotide + NH4(+)
Not found in this genome: NadB (COG0029), NadA (COG0379), NadC (COG0157), NadD (COG1057), NadR3 (COG3172)
